Organism: Kribbella sandramycini. Proteins placed by automatic annotation (unreviewed entries).

Sub-pathway: L-histidine from 5-phospho-alpha-D-ribose 1-diphosphate
Step 1 of 9: ATP phosphoribosyltransferase (EC 2.4.2.17). Genes: hisG (HPO96_25380, A0A7Y4L3C5)
  1-(5-phospho-beta-D-ribosyl)-ATP + diphosphate = 5-phospho-alpha-D-ribose 1-diphosphate + ATP [RHEA:18473]
Step 2 of 9: phosphoribosyl-ATP diphosphatase (EC 3.6.1.31). Genes: hisE (HPO96_25375, A0A7Y4L3E5)
  1-(5-phospho-beta-D-ribosyl)-ATP + H2O = 1-(5-phospho-beta-D-ribosyl)-5'-AMP + diphosphate + H(+) [RHEA:22828]
Step 3 of 9: phosphoribosyl-AMP cyclohydrolase (EC 3.5.4.19); phosphoribosyl-ATP diphosphatase (EC 3.6.1.31). Genes: hisI (HPO96_00240, A0A7Y4KU93)
  1-(5-phospho-beta-D-ribosyl)-5'-AMP + H2O = 1-(5-phospho-beta-D-ribosyl)-5-[(5-phospho-beta-D-ribosylamino)methylideneamino]imidazole-4-carboxamide [RHEA:20049]
  1-(5-phospho-beta-D-ribosyl)-ATP + H2O = 1-(5-phospho-beta-D-ribosyl)-5'-AMP + diphosphate + H(+) [RHEA:22828]
Step 4 of 9: 1-(5-phosphoribosyl)-5-[(5-phosphoribosylamino)methylideneamino]imidazole-4-carboxamide isomerase (EC 5.3.1.16). Genes: priA (HPO96_00370, A0A7Y4NY22)
  1-(5-phospho-beta-D-ribosyl)-5-[(5-phospho-beta-D-ribosylamino)methylideneamino]imidazole-4-carboxamide = 5-[(5-phospho-1-deoxy-D-ribulos-1-ylimino)methylamino]-1-(5-phospho-beta-D-ribosyl)imidazole-4-carboxamide [RHEA:15469]
Step 5 of 9: imidazole glycerol-phosphate synthase (EC 4.3.2.10). Genes: hisF (HPO96_00340, A0A7Y4KU15)
  5-[(5-phospho-1-deoxy-D-ribulos-1-ylimino)methylamino]-1-(5-phospho-beta-D-ribosyl)imidazole-4-carboxamide + L-glutamine = D-erythro-1-(imidazol-4-yl)glycerol 3-phosphate + 5-amino-1-(5-phospho-beta-D-ribosyl)imidazole-4-carboxamide + L-glutamate + H(+) [RHEA:24793]
Step 5 of 9: imidazole glycerol-phosphate synthase (EC 4.3.2.10); glutaminase (EC 3.5.1.2). Genes: hisH (HPO96_00970, A0A7Y4NWH6)
  5-[(5-phospho-1-deoxy-D-ribulos-1-ylimino)methylamino]-1-(5-phospho-beta-D-ribosyl)imidazole-4-carboxamide + L-glutamine = D-erythro-1-(imidazol-4-yl)glycerol 3-phosphate + 5-amino-1-(5-phospho-beta-D-ribosyl)imidazole-4-carboxamide + L-glutamate + H(+) [RHEA:24793]
  L-glutamine + H2O = L-glutamate + NH4(+) [RHEA:15889]
Step 6 of 9: imidazoleglycerol-phosphate dehydratase (EC 4.2.1.19). Genes: hisB (HPO96_00975, A0A7Y4NXJ8)
  D-erythro-1-(imidazol-4-yl)glycerol 3-phosphate = 3-(imidazol-4-yl)-2-oxopropyl phosphate + H2O [RHEA:11040]
Step 7 of 9: histidinol-phosphate transaminase (EC 2.6.1.9). Genes: hisC (HPO96_00980, A0A7Y4NYC9)
  L-histidinol phosphate + 2-oxoglutarate = 3-(imidazol-4-yl)-2-oxopropyl phosphate + L-glutamate [RHEA:23744]
Step 9 of 9: histidinol dehydrogenase (EC 1.1.1.23). Genes: hisD (HPO96_00985, A0A7Y4NY64)
  L-histidinol + 2 NAD(+) + H2O = L-histidine + 2 NADH + 3 H(+) [RHEA:20641]

Not placed at a step:
Other members. Genes: hisD (HPO96_02730, A0A7Y4NWT5), hisD (HPO96_36705, A0A7Y4P512)

Pathway: L-histidine biosynthesis (amino-acid biosynthesis) in Kribbella sandramycini.
